EMBL GEMs Mesonia mobilis DSM 19841: Vitamins and Cofactor Biosynthesis
Organism: Mesonia mobilis DSM 19841
5 reactions and 3 genes.
The model file names no subsystems; reactions are grouped by the subsystem or pathway that their identifiers have in BiGG, VMH, KEGG or MetaCyc, so a group may be only a fragment of its pathway.

1. Acyl Carrier Protein Synthase, EC 3.6.1.-
   CoA + H2O -> 2 H+ + Pantetheine 4'-phosphate + Adenosine 3',5'-bisphosphate  (cytosol)
   Genes: IE046_RS06085

2. Hydroxymethylpyrimidine kinase (CTP)
   4-Amino-5-hydroxymethyl-2-methylpyrimidine + CTP -> 4-Amino-2-methyl-5-phosphomethylpyrimidine + CDP + H+  (cytosol)
   Genes: thiD

3. Hydroxymethylpyrimidine kinase (UTP)
   4-Amino-5-hydroxymethyl-2-methylpyrimidine + UTP -> 4-Amino-2-methyl-5-phosphomethylpyrimidine + H+ + UDP  (cytosol)
   Genes: thiD

4. Hydroxymethylpyrimidine kinase (GTP)
   4-Amino-5-hydroxymethyl-2-methylpyrimidine + GTP -> 4-Amino-2-methyl-5-phosphomethylpyrimidine + GDP + H+  (cytosol)
   Genes: thiD

5. Phosphopantothenate-cysteine ligase, EC 6.3.2.5
   D-4'-Phosphopantothenate + CTP + L-Cysteine -> N-((R)-4-Phosphopantothenoyl)-L-cysteine + CDP + H+ + Phosphate  (cytosol)
   Genes: coaBC

Genes: IE046_RS06085, thiD, coaBC